endosymbiont of unidentified scaly snail isolate Monju

Carbohydrate-active enzymes of this genome, by CAZy family (locus or protein name [GenBank protein]).
Taxonomy ID: 1248727
Lineage: cellular organisms; Bacteria; Pseudomonadati; Pseudomonadota; Gammaproteobacteria; unclassified Gammaproteobacteria
Glycoside Hydrolases (GH) in 10 proteins; GlycosylTransferases (GT) in 27 proteins; Carbohydrate Esterases (CE) in 1 proteins; Carbohydrate-Binding Modules (CBM) in 4 proteins

GH3
  EBS_1164 (NagZ) [BAN69074.1]
GH23
  EBS_1601 [BAN69482.1]
  EBS_0546 (SlT) [BAN68508.1]
GH23+CBM50+CBM50
  EBS_1351 (MltD) [BAN69246.1]
GH57
  EBS_2232 [BAN70083.1]
GH77
  EBS_2233 [BAN70084.1]
GH103
  EBS_0142 (MltB) [BAN68130.1]
GHnc
  EBS_1195 [BAN69103.1]
  EBS_0141 (RlpA) [BAN68129.1]
GT2
  EBS_0594 [BAN68556.1]
  EBS_1318 [BAN69218.1]
  EBS_1483 [BAN69369.1]
  EBS_2099 [BAN69955.1]
  EBS_1359 [BAN69253.1]
  EBS_1947 [BAN69811.1]
GT4
  EBS_0657 [BAN68611.1]
  EBS_0956 [BAN68889.1]
  EBS_0959 [BAN68892.1]
  EBS_1940 [BAN69804.1]
  EBS_2097 [BAN69953.1]
  EBS_2100 [BAN69956.1]
  EBS_2101 [BAN69957.1]
  EBS_0658 [BAN68612.1]
  EBS_1951 [BAN69814.1]
  EBS_2096 [BAN69952.1]
GT5
  EBS_2235 (GlgA) [BAN70086.1]
GT19
  EBS_0728 (LpxB) [BAN68677.1]
GT26
  EBS_0659 (TagA) [BAN68613.1]
GT28
  EBS_0431 (MurG) [BAN68402.1]
GT30
  EBS_1932 (KdtA) [BAN69797.1]
GT35
  EBS_2236 (GlgP) [BAN70087.1]
GT51
  EBS_0790 [BAN68734.1]
  EBS_2360 (MrcA) [BAN70200.1]
GT119
  EBS_0143 (RodA) [BAN68131.1]
  EBS_0430 (FtsW) [BAN68401.1]
GT121
  EBS_0949 [BAN68882.1]
CE11
  EBS_0438 (LpxC) [BAN68409.1]
CBM48+GH13
  EBS_2234 (GlgB) [BAN70085.1]
CBM50
  EBS_0107 (LysM) [BAN68099.1]
  EBS_0848 (AmiA) [BAN68789.1]